LPS lipid A biosynthesis in Pseudomonas mosselii

Class: Bacterial outer membrane biogenesis. Proteins placed by automatic annotation (unreviewed entries).

Member: glucosamine-1-phosphate N-acetyltransferase (EC 2.3.1.157); UDP-N-acetylglucosamine diphosphorylase (EC 2.7.7.23). Genes: glmU (FEM01_17690, A0A5R8YVL1)
  alpha-D-glucosamine 1-phosphate + acetyl-CoA = N-acetyl-alpha-D-glucosamine 1-phosphate + CoA + H(+) [RHEA:13725]
  N-acetyl-alpha-D-glucosamine 1-phosphate + UTP + H(+) = UDP-N-acetyl-alpha-D-glucosamine + diphosphate [RHEA:13509]
Member: UDP-3-O-(3-hydroxymyristoyl)glucosamine N-acyltransferase (EC 2.3.1.191). Genes: lpxD (FEM01_06790, A0A5R8ZBK4)
  a UDP-3-O-[(3R)-3-hydroxyacyl]-alpha-D-glucosamine + a (3R)-hydroxyacyl-[ACP] = a UDP-2-N,3-O-bis[(3R)-3-hydroxyacyl]-alpha-D-glucosamine + holo-[ACP] + H(+) [RHEA:53836]
Member: lipid-A-disaccharide synthase (EC 2.4.1.182). Genes: lpxB (FEM01_06775, A0A5R8ZCZ4)
  a lipid X + a UDP-2-N,3-O-bis[(3R)-3-hydroxyacyl]-alpha-D-glucosamine = a lipid A disaccharide + UDP + H(+) [RHEA:67828]
